Pathway: Sulfur metabolism - Photobacterium ganghwense
KEGG pathway pgh00920
Organism: Photobacterium ganghwense (Prokaryotes > Bacteria > other Gammaproteobacteria > Photobacterium)
The steps and any description are KEGG's general ones. This genome's genes are matched to them by orthology.
Only part of this genome's gene assignments is listed here.
Class: Metabolism > Energy metabolism

Assimilatory sulfate reduction, sulfate => H2S (module M00176, complete in this genome)
(1) Sulfate <=> Adenylyl sulfate. ATP + Sulfate <=> Diphosphate + Adenylyl sulfate (R00529, EC 2.7.7.4). Catalysed by sulfate adenylyltransferase subunit 1: cysN (FH974_14295); sulfate adenylyltransferase subunit 2: cysD (FH974_14300).
(2) Adenylyl sulfate => 3'-Phosphoadenylyl sulfate. ATP + Adenylyl sulfate <=> ADP + 3'-Phosphoadenylyl sulfate (R00509, EC 2.7.1.25). Catalysed by adenylylsulfate kinase: cysC (FH974_14285).
(3) 3'-Phosphoadenylyl sulfate => Sulfite. Thioredoxin + 3'-Phosphoadenylyl sulfate <=> Thioredoxin disulfide + Sulfite + Adenosine 3',5'-bisphosphate (R02021, EC 1.8.4.8). Catalysed by phosphoadenosine phosphosulfate reductase: FH974_14340.
(4) Sulfite <=> Hydrogen sulfide. Hydrogen sulfide + 3 NADP+ + 3 H2O <=> Sulfite + 3 NADPH + 3 H+ (R00858, EC 1.8.1.2). Catalysed by sulfite reductase (NADPH) flavoprotein alpha-component: FH974_14350; sulfite reductase (NADPH) hemoprotein beta-component: cysI (FH974_14345).

Cysteine biosynthesis, serine => cysteine (module M00021, complete in this genome)
(1) L-Serine => O-Acetyl-L-serine. L-Serine + Acetyl-CoA <=> O-Acetyl-L-serine + CoA (R00586, EC 2.3.1.30). Catalysed by serine O-acetyltransferase: cysE (FH974_00865).
(2) O-Acetyl-L-serine + Hydrogen sulfide => L-Cysteine. O-Acetyl-L-serine + Hydrogen sulfide <=> L-Cysteine + Acetate (R00897, EC 2.5.1.47). Catalysed by cysteine synthase: FH974_04255, cysK (FH974_11860), FH974_21815.

Further reactions
  3-(Methylthio)propanoate => 3-(Methylthio)propanoyl-CoA. ATP + 3-(Methylthio)propanoate + CoA <=> AMP + Diphosphate + 3-(Methylthio)propanoyl-CoA (R10820, EC 6.2.1.44). Catalysed by 3-(methylthio)propionyl---CoA ligase: FH974_24770.
  Sulfate <=> Adenylyl sulfate. ADP + Sulfate <=> Orthophosphate + Adenylyl sulfate (R00530, EC 2.7.7.5). Catalysed by sulfate adenylyltransferase (ADP) / ATP adenylyltransferase: FH974_06755.
  3'-Phosphoadenylyl sulfate => Adenylyl sulfate. 3'-Phosphoadenylyl sulfate + H2O <=> Adenylyl sulfate + Orthophosphate (R00508, EC 3.1.3.7). Catalysed by 3'(2'), 5'-bisphosphate nucleotidase: cysQ (FH974_14280), cysQ (FH974_15200).
  O-Succinyl-L-homoserine + Hydrogen sulfide => Succinate + L-Homocysteine. O-Succinyl-L-homoserine + Hydrogen sulfide <=> L-Homocysteine + Succinate (R01288, EC 2.5.1.48). Catalysed by cystathionine gamma-synthase: FH974_00990.
  Dimethyl sulfoxide => Dimethyl sulfide. Dimethyl sulfide + Menaquinone + H2O <=> Dimethyl sulfoxide + Menaquinol (R09501, EC 1.8.5.3). Catalysed by anaerobic dimethyl sulfoxide reductase subunit A: FH974_23165; anaerobic dimethyl sulfoxide reductase subunit B: dmsB (FH974_23170).
  Thiosulfate => Sulfite. Thiosulfate + Cyanide ion <=> Sulfite + Thiocyanate (R01931, EC 2.8.1.1). Catalysed by thiosulfate/3-mercaptopyruvate sulfurtransferase: FH974_20915; thiosulfate sulfurtransferase: glpE (FH974_00500); thiosulfate sulfurtransferase: FH974_14075.
  Tetrathionate => Thiosulfate. Tetrathionate + 2 e- <=> 2 Thiosulfate (R10150). Catalysed by tetrathionate reductase subunit A: ttrA (FH974_23035); tetrathionate reductase subunit B: FH974_23045; tetrathionate reductase subunit C: nrfD (FH974_23040).
  L-Homoserine => O-Succinyl-L-homoserine. Succinyl-CoA + L-Homoserine <=> CoA + O-Succinyl-L-homoserine (R01777, EC 2.3.1.46). Catalysed by homoserine O-succinyltransferase/O-acetyltransferase: metA (FH974_01445).

Other genes on the map
  FH974_17535: sulfate ABC transporter ATP-binding protein [K02045; EC 7.3.2.3]
  cysT (FH974_17545): sulfate/thiosulfate transport system permease protein [K02046]
  cysW (FH974_17540): sulfate/thiosulfate transport system permease protein [K02047]

Modules complete in this genome
  Cysteine biosynthesis, serine => cysteine (M00021)
  Assimilatory sulfate reduction, sulfate => H2S (M00176)
